Response to Aluminum stress

Organism: Picea abies
Source: Plant Reactome R-PAB-9639136; GO: response to aluminum ion (GO:0010044)

Inferred computationally, by protein orthology, from the curated rice pathway; names of forms and residue numbers follow that pathway's proteins.

Part of: Response to heavy metals

Steps (the source gives no order):

Step 1: Efflux of UDP-Glucose
Reaction: UDP-Glc [cytosol] => UDP-Glc [extracellular region]
Catalyst: STAR1:STAR2 [plasma membrane], UDP-glucose transmembrane transporter activity
Where:
  UDP-Glc = UDP-alpha-D-glucose(2-)
  STAR1:STAR2 = complex of Homologues of STAR1, Homologues of STAR2
  Homologues of STAR1 = any of MA_10436810g0010, MA_53249g0010, MA_177990g0020, MA_131852g0010, MA_10428386g0010, MA_570941g0010
  Homologues of STAR2 = any of MA_178914g0010, MA_135528g0010, MA_6727255g0010, MA_8201114g0010, MA_5932g0010

Step 2: Influx of Al3+
Reaction: Al3+ [extracellular region] => Al3+ [cytosol]
Catalyst: Homologues of NRAMP1 [plasma membrane], aluminum ion transmembrane transporter activity
Where:
  Al3+ = aluminium(3+)
  Homologues of NRAMP1 = any of MA_83291g0010, MA_10437046g0010, MA_104715g0010, MA_10430207g0010, MA_100211g0010, MA_171796g0010, MA_884894g0010, MA_124591g0010, MA_10430859g0010, MA_10430197g0030

Step 3: Influx of Mg++
Reaction: Mg2+ [extracellular region] => Mg2+ [cytosol]
Catalyst: MA_10430376g0010 [plasma membrane], magnesium ion transmembrane transporter activity

Step 4: Efflux of citrate
Reaction: CIT [cytosol] => CIT [extracellular region]
Catalyst: MA_10437152g0010 [plasma membrane], citrate transmembrane transporter activity
Where:
  CIT = citrate(3-)

Members (23): MA_100211g0010, MA_10428386g0010, MA_10430197g0030, MA_10430207g0010, MA_10430376g0010, MA_10430859g0010, MA_10436810g0010, MA_10437046g0010, MA_10437152g0010, MA_104715g0010, MA_124591g0010, MA_131852g0010, MA_135528g0010, MA_171796g0010, MA_177990g0020, MA_178914g0010, MA_53249g0010, MA_570941g0010, MA_5932g0010, MA_6727255g0010, MA_8201114g0010, MA_83291g0010, MA_884894g0010